DUMP biosynthesis in Puccinia sorghi

Class: Pyrimidine metabolism. Proteins placed by automatic annotation (unreviewed entries).

Sub-pathway: dUMP from dCTP (dUTP route)
Step 2 of 2: dUTP diphosphatase (EC 3.6.1.23). Genes: VP01_258g7 (A0A0L6V6K6)
  dUTP + H2O = dUMP + diphosphate + H(+) [RHEA:10248]
